Pathway: Phenazine biosynthesis - Actinokineospora sp. UTMC 2448
KEGG pathway actu00405
Organism: Actinokineospora sp. UTMC 2448 (Prokaryotes > Bacteria > Actinomycetota > Actinokineospora)
Projected from a reference pathway through KEGG orthologs, so not all of it need apply to this organism.
Class: Metabolism > Biosynthesis of other secondary metabolites

Pyocyanine biosynthesis, chorismate => pyocyanine (module M00835, partly present):
1. Chorismate => 2-Amino-2-deoxyisochorismate. 2-Amino-2-deoxyisochorismate + L-Glutamate <=> Chorismate + L-Glutamine (R08956, EC 2.6.1.86). Catalysed by 2-amino-4-deoxychorismate synthase: menF (Actkin_02797).
2. 2-Amino-2-deoxyisochorismate => (5S,6S)-6-Amino-5-hydroxycyclohexa-1,3-diene-1-carboxylate. 2-Amino-2-deoxyisochorismate + H2O <=> (5S,6S)-6-Amino-5-hydroxycyclohexa-1,3-diene-1-carboxylate + Pyruvate (R11463, EC 3.3.2.15). Catalysed by trans-2,3-dihydro-3-hydroxyanthranilic acid synthase: dhbB_2 (Actkin_02707), phzD (Actkin_02796).
3. (5S,6S)-6-Amino-5-hydroxycyclohexa-1,3-diene-1-carboxylate <=> (1R,6S)-6-Amino-5-oxocyclohex-2-ene-1-carboxylate (R09707, EC 5.3.3.17). Catalysed by trans-2,3-dihydro-3-hydroxyanthranilate isomerase: phzF (Actkin_02823).
4. (1R,6S)-6-Amino-5-oxocyclohex-2-ene-1-carboxylate => (1R,5aS,6R)-4a-Hydroxy-1,4,4a,5,5a,6,9,10a-octahydrophenazine-1,6-dicarboxylate. 2 (1R,6S)-6-Amino-5-oxocyclohex-2-ene-1-carboxylate <=> (1R,5aS,6R)-4a-Hydroxy-1,4,4a,5,5a,6,9,10a-octahydrophenazine-1,6-dicarboxylate + H2O (R11568). Catalysed by phenazine biosynthesis protein: phzB2 (Actkin_02822).
5. (1R,5aS,6R)-4a-Hydroxy-1,4,4a,5,5a,6,9,10a-octahydrophenazine-1,6-dicarboxylate => (1R,6R)-1,4,5,5a,6,9-Hexahydrophenazine-1,6-dicarboxylate. (1R,5aS,6R)-4a-Hydroxy-1,4,4a,5,5a,6,9,10a-octahydrophenazine-1,6-dicarboxylate <=> (1R,6R)-1,4,5,5a,6,9-Hexahydrophenazine-1,6-dicarboxylate + H2O (R11569). Catalysed by phenazine biosynthesis protein: phzB2.
6. (1R,6R)-1,4,5,5a,6,9-Hexahydrophenazine-1,6-dicarboxylate => (1R,10aS)-1,4,10,10a-Tetrahydrophenazine-1-carboxylate. (1R,6R)-1,4,5,5a,6,9-Hexahydrophenazine-1,6-dicarboxylate + Oxygen <=> (1R,10aS)-1,4,10,10a-Tetrahydrophenazine-1-carboxylate + Hydrogen peroxide + CO2 (R11570). Non-enzymatic.
7. (1R,10aS)-1,4,10,10a-Tetrahydrophenazine-1-carboxylate => (10aS)-10,10a-Dihydrophenazine-1-carboxylate. (1R,10aS)-1,4,10,10a-Tetrahydrophenazine-1-carboxylate + Oxygen <=> (10aS)-10,10a-Dihydrophenazine-1-carboxylate + Hydrogen peroxide (R11491, EC 1.10.3.16). Catalysed by dihydrophenazinedicarboxylate synthase: phzG (Actkin_02824).
8. (10aS)-10,10a-Dihydrophenazine-1-carboxylate <=> 5,10-Dihydrophenazine-1-carboxylate (R11576). Non-enzymatic.
9. 5,10-Dihydrophenazine-1-carboxylate => Phenazine-1-carboxylate. 5,10-Dihydrophenazine-1-carboxylate + Oxygen <=> Phenazine-1-carboxylate + Hydrogen peroxide (R11577). Non-enzymatic.
10. Phenazine-1-carboxylate => 5-Methylphenazine-1-carboxylate. S-Adenosyl-L-methionine + Phenazine-1-carboxylate + H+ <=> S-Adenosyl-L-homocysteine + 5-Methylphenazine-1-carboxylate (R11533, EC 2.1.1.327). Catalysed by phenazine-1-carboxylate N-methyltransferase: tcmN_2 (Actkin_02821).
11. 5-Methylphenazine-1-carboxylate => Pyocyanine. Reaction R11346. No gene is listed for this step.

Further reactions:
  Chorismate => Anthranilate. Chorismate + L-Glutamine <=> Anthranilate + Pyruvate + L-Glutamate (R00986, EC 4.1.3.27). Catalysed by anthranilate synthase component I: trpE (Actkin_04626).
  (1R,6R)-1,4,5,5a,6,9-Hexahydrophenazine-1,6-dicarboxylate => (1R,10aS)-1,4,10,10a-Tetrahydrophenazine-1,6-dicarboxylate. (1R,6R)-1,4,5,5a,6,9-Hexahydrophenazine-1,6-dicarboxylate + Oxygen <=> (1R,10aS)-1,4,10,10a-Tetrahydrophenazine-1,6-dicarboxylate + Hydrogen peroxide (R11489, EC 1.10.3.16). Catalysed by dihydrophenazinedicarboxylate synthase: phzG.
  (1R,10aS)-1,4,10,10a-Tetrahydrophenazine-1,6-dicarboxylate => (5aS)-5,5a-Dihydrophenazine-1,6-dicarboxylate. (1R,10aS)-1,4,10,10a-Tetrahydrophenazine-1,6-dicarboxylate + Oxygen <=> (5aS)-5,5a-Dihydrophenazine-1,6-dicarboxylate + Hydrogen peroxide (R11490, EC 1.10.3.16). Catalysed by dihydrophenazinedicarboxylate synthase: phzG.
  (1R)-1,4,5,10-Tetrahydrophenazine-1-carboxylate => 5,10-Dihydrophenazine-1-carboxylate. (1R)-1,4,5,10-Tetrahydrophenazine-1-carboxylate + Oxygen <=> 5,10-Dihydrophenazine-1-carboxylate + Hydrogen peroxide (R11492, EC 1.10.3.16). Catalysed by dihydrophenazinedicarboxylate synthase: phzG.
